A KEGG organism pathway
Organism: Thermochaetoides thermophila (Eukaryotes > Fungi > Ascomycetes > Sordariomycetes)
Projected from a reference pathway through KEGG orthologs, so not all of it need apply to this organism.

[Interactions and regulation (reference wiring, genes placed by orthology)]
- CTHT_0023980 [VPS45] binds CTHT_0064800 [RBSN].
- CTHT_0019800 [CHMP5] binds CTHT_0018520 [VPS4].
- CTHT_0018520 [VPS4] binds CTHT_0055590 [VTA1].
- CTHT_0039190 [CHMP7] binds CTHT_0052810 [CHMP4A_B].
- CTHT_0052810 [CHMP4A_B] binds CTHT_0020270 [PDCD6IP].
- CTHT_0011070 [CHMP1] binds the complex of CTHT_0018520 [VPS4] + CTHT_0055590 [VTA1] and CTHT_0026570 [CHMP2A].
- CTHT_0044300 [HGS] binds CTHT_0042300 [STAM].

[Genes]
- CTHT_0041850: putative ADP-ribosylation factor [K07941]
- CTHT_0016710: phosphatidylinositol-4-phosphate 5-kinase-like protein [K00889; EC 2.7.1.68]
- CTHT_0038480: phospholipase D-like protein [K01115; EC 3.1.4.4]
- CTHT_0046000: phospholipase D-like protein [K01115; EC 3.1.4.4]
- CTHT_0072960: putative clathrin heavy chain protein [K04646]
- CTHT_0005520: AP-2 complex subunit alpha-like protein [K11824]
- CTHT_0039490: complex subunit beta-like protein [K11825]
- CTHT_0050570: AP-1 complex subunit mu-1-like protein [K11826]
- CTHT_0034270: hypothetical protein [K11827]
- CTHT_0051240: putative hmp1 protein [K12562]
- CTHT_0042580: hypothetical protein [K12471]
- CTHT_0055380: hypothetical protein [K12471]
- CTHT_0015240: putative calcium ion binding protein [K12472]
- CTHT_0037910: hypothetical protein [K19366]
- CTHT_0046110: E3 ubiquitin-protein ligase RSP5-like protein [K10591; EC 2.3.2.26]
- CTHT_0012580: putative wiskott-aldrich syndrome protein [K23612]
- CTHT_0041870: hypothetical protein [K17260]
- CTHT_0004610: hypothetical protein [K18584]
- CTHT_0054040: actin-related protein 2/3 complex subunit-like protein [K05757]
- CTHT_0003440: arp2/3 complex 34 kda subunit-like protein [K05758]
- CTHT_0020780: hypothetical protein [K05756]
- CTHT_0011590: ARP2/3 complex 20 kDa subunit-like protein [K05755]
- CTHT_0005540: putative 3 complex protein [K05754]
- CTHT_0007430: heat shock protein 70-like protein [K03283]
- CTHT_0058460: hypothetical protein [K03283]
- CTHT_0053450: putative F-actin capping protein [K10365]
- CTHT_0002370: putative vacuolar protein sorting-associated protein [K18467]
- CTHT_0009750: vacuolar protein sorting-associated protein 26-like protein [K18466]
- CTHT_0035730: hypothetical protein [K18468]
- CTHT_0011560: hypothetical protein [K17918]
- CTHT_0018550: hypothetical protein [K11866; EC 3.4.19.12]
- CTHT_0065990: rab small monomeric GTPase-like protein [K07897; EC 3.6.5.2]
- CTHT_0044300: hypothetical protein [K12182]
- CTHT_0042300: hypothetical protein [K04705]
- CTHT_0045720: hypothetical protein [K12183]
- CTHT_0059010: hypothetical protein [K12184]
- CTHT_0071320: hypothetical protein [K12188]
- CTHT_0036750: hypothetical protein [K12190]
- CTHT_0043710: putative ESCRT-II complex protein [K12189]
- CTHT_0002570: vacuolar protein sorting-associated protein 20-like protein [K12195]
- CTHT_0052810: hypothetical protein [K12194]
- CTHT_0005580: putative vps protein [K12193]
- CTHT_0026570: putative vacuolar-protein sorting-associated protein [K12191]
- CTHT_0039190: hypothetical protein [K15053]
- CTHT_0018520: hypothetical protein [K12196]
- CTHT_0055590: hypothetical protein [K12199]
- CTHT_0011070: hypothetical protein [K12197]
- CTHT_0019800: hypothetical protein [K12198]
- CTHT_0034280: hypothetical protein [K19476]
- CTHT_0020270: hypothetical protein [K12200]
- CTHT_0068290: putative vacuolar protein sorting-associated protein [K17917]
- CTHT_0013650: GTP-binding protein rho1-like protein [K04513]
- CTHT_0073810: hypothetical protein [K07889]
- CTHT_0070620: vacuolar protein sorting-associated protein 21-like protein [K07889]
- CTHT_0064800: hypothetical protein [K12481]
- CTHT_0023980: putative vacuolar protein sorting-associated protein [K12479]
- CTHT_0073420: hypothetical protein [K17919]
- CTHT_0032610: hypothetical protein [K07901]
- CTHT_0004810: putative GTP-binding protein [K07904]
- CTHT_0034320: kinesin-like protein [K10396; EC 5.6.1.3]
- CTHT_0069960: cell division control protein 42-like protein [K04393]
- CTHT_0044160: ARF GTPase activator-like protein [K12486]
- CTHT_0054320: putative GTPase activating protein [K12488]
- CTHT_0038820: ARF GTPase activator-like protein [K12493]
- CTHT_0032010: hypothetical protein [K18442]
- CTHT_0033970: putative ARF guanine-nucleotide exchange factor [K18443]
- CTHT_0058060: hypothetical protein [K07937]

This pathway is Endocytosis - Thermochaetoides thermophila.
KEGG pathway cthr04144
Class: Cellular Processes > Transport and catabolism
